Organism: Cryobacterium fucosi. Proteins placed by automatic annotation (unreviewed entries).

Member: D-alanine--D-alanine ligase (EC 6.3.2.4). Genes: ddl (E3T48_08870, A0A4R9B8C3), ddl (E3T48_07810, A0A4V3IVH7)
  2 D-alanine + ATP = D-alanyl-D-alanine + ADP + phosphate + H(+) [RHEA:11224]
Member: UDP-N-acetylmuramate dehydrogenase (EC 1.3.1.98). Genes: murB (E3T48_11220, A0A4R9B540)
  UDP-N-acetyl-alpha-D-muramate + NADP(+) = UDP-N-acetyl-3-O-(1-carboxyvinyl)-alpha-D-glucosamine + NADPH + H(+) [RHEA:12248]
Member: glutamate racemase (EC 5.1.1.3). Genes: murI (E3T48_08415, A0A4R9B7T9)
  L-glutamate = D-glutamate [RHEA:12813]
Member: UDP-N-acetylmuramoyl-L-alanine--D-glutamate ligase (EC 6.3.2.9). Genes: murD (E3T48_08015, A0A4R9BAU6)
  UDP-N-acetyl-alpha-D-muramoyl-L-alanine + D-glutamate + ATP = UDP-N-acetyl-alpha-D-muramoyl-L-alanyl-D-glutamate + ADP + phosphate + H(+) [RHEA:16429]
Member: UDP-N-acetylglucosamine 1-carboxyvinyltransferase (EC 2.5.1.7). Genes: murA (E3T48_08855, A0A4R9B7M3)
  phosphoenolpyruvate + UDP-N-acetyl-alpha-D-glucosamine = UDP-N-acetyl-3-O-(1-carboxyvinyl)-alpha-D-glucosamine + phosphate [RHEA:18681]
Member: UDP-N-acetylmuramate--L-alanine ligase (EC 6.3.2.8). Genes: murC (E3T48_08030, A0A4R9B945)
  UDP-N-acetyl-alpha-D-muramate + L-alanine + ATP = UDP-N-acetyl-alpha-D-muramoyl-L-alanine + ADP + phosphate + H(+) [RHEA:23372]
Member: UDP-N-acetylmuramoyl-tripeptide--D-alanyl-D-alanine ligase (EC 6.3.2.10). Genes: murF (E3T48_08005, A0A4R9B845)
  D-alanyl-D-alanine + UDP-N-acetyl-alpha-D-muramoyl-L-alanyl-gamma-D-glutamyl-meso-2,6-diaminopimelate + ATP = UDP-N-acetyl-alpha-D-muramoyl-L-alanyl-gamma-D-glutamyl-meso-2,6-diaminopimeloyl-D-alanyl-D-alanine + ADP + phosphate + H(+) [RHEA:28374]
Member: phospho-N-acetylmuramoyl-pentapeptide-transferase (EC 2.7.8.13). Genes: mraY (E3T48_08010, A0A4V6QIQ5)
  UDP-N-acetyl-alpha-D-muramoyl-L-alanyl-gamma-D-glutamyl-meso-2,6-diaminopimeloyl-D-alanyl-D-alanine + di-trans,octa-cis-undecaprenyl phosphate = di-trans,octa-cis-undecaprenyl diphospho-N-acetyl-alpha-D-muramoyl-L-alanyl-D-glutamyl-meso-2,6-diaminopimeloyl-D-alanyl-D-alanine + UMP [RHEA:28386]
Member: undecaprenyldiphospho-muramoylpentapeptide beta-N-acetylglucosaminyltransferase (EC 2.4.1.227). Genes: murG (E3T48_08025, A0A4R9B8H4)
  di-trans,octa-cis-undecaprenyl diphospho-N-acetyl-alpha-D-muramoyl-L-alanyl-D-glutamyl-meso-2,6-diaminopimeloyl-D-alanyl-D-alanine + UDP-N-acetyl-alpha-D-glucosamine = di-trans,octa-cis-undecaprenyl diphospho-[N-acetyl-alpha-D-glucosaminyl-(1->4)]-N-acetyl-alpha-D-muramoyl-L-alanyl-D-glutamyl-meso-2,6-diaminopimeloyl-D-alanyl-D-alanine + UDP + H(+) [RHEA:31227]
Member: lipid II isoglutaminyl synthase (glutamine-hydrolyzing) (EC 6.3.5.13); glutaminase (EC 3.5.1.2). Genes: gatD (E3T48_11780, A0A4R9B3W8)
  beta-D-GlcNAc-(1->4)-Mur2Ac(oyl-L-Ala-gamma-D-Glu-L-Lys-D-Ala-D-Ala)-di-trans,octa-cis-undecaprenyl diphosphate + L-glutamine + ATP + H2O = beta-D-GlcNAc-(1->4)-Mur2Ac(oyl-L-Ala-D-isoglutaminyl-L-Lys-D-Ala-D-Ala)-di-trans,octa-cis-undecaprenyl diphosphate + L-glutamate + ADP + phosphate + H(+) [RHEA:57928]
  L-glutamine + H2O = L-glutamate + NH4(+) [RHEA:15889]
Other members. Genes: murE (E3T48_08000, A0A4R9B8W0)

Pathway: peptidoglycan biosynthesis (cell wall biogenesis) in Cryobacterium fucosi.
